Fatty acid degradation - Anolis carolinensis (green anole)
KEGG pathway acs00071
Organism: Anolis carolinensis (green anole) (Eukaryotes > Animals > Reptiles > Squamata)
Genes are placed on KEGG's reference pathway by orthology. The organism may not use every step.
Class: Metabolism > Lipid metabolism

beta-Oxidation (module M00087, complete in this genome):
1. Palmitoyl-CoA => trans-Hexadec-2-enoyl-CoA. Palmitoyl-CoA + FAD <=> trans-Hexadec-2-enoyl-CoA + FADH2 (R01279, EC 1.3.3.6, 1.3.8.7, 1.3.8.8). Catalysed by acyl-CoA oxidase: acox3 (100560789), acox1 (100562736); acyl-CoA dehydrogenase: acadm (100566884); long-chain-acyl-CoA dehydrogenase: acadl (100562130).
2. trans-Hexadec-2-enoyl-CoA <=> (S)-3-Hydroxyhexadecanoyl-CoA. (S)-3-Hydroxyhexadecanoyl-CoA <=> trans-Hexadec-2-enoyl-CoA + H2O (R04738, EC 4.2.1.17). Catalysed by enoyl-CoA hydratase: echs1 (100558325); enoyl-CoA hydratase / 3-hydroxyacyl-CoA dehydrogenase / 3,2-trans-enoyl-CoA isomerase: ehhadh (100558466); enoyl-CoA hydratase / long-chain 3-hydroxyacyl-CoA dehydrogenase: hadha (100553746).
3. (S)-3-Hydroxyhexadecanoyl-CoA <=> 3-Oxopalmitoyl-CoA. (S)-3-Hydroxyhexadecanoyl-CoA + NAD+ <=> 3-Oxopalmitoyl-CoA + NADH + H+ (R04737, EC 1.1.1.211, 1.1.1.35). Catalysed by 3-hydroxyacyl-CoA dehydrogenase: hadh (100556994); enoyl-CoA hydratase / 3-hydroxyacyl-CoA dehydrogenase / 3,2-trans-enoyl-CoA isomerase: ehhadh; enoyl-CoA hydratase / long-chain 3-hydroxyacyl-CoA dehydrogenase: hadha.
4. 3-Oxopalmitoyl-CoA <=> Tetradecanoyl-CoA + Acetyl-CoA. Tetradecanoyl-CoA + Acetyl-CoA <=> CoA + 3-Oxopalmitoyl-CoA (R03991, EC 2.3.1.16). Catalysed by acetyl-CoA acyltransferase 2: acaa2 (100554020); acetyl-CoA acyltransferase: hadhb (100558242); acetyl-CoA acyltransferase 1: acaa1 (100567075).
5. Tetradecanoyl-CoA => trans-Tetradec-2-enoyl-CoA. Tetradecanoyl-CoA + FAD <=> trans-Tetradec-2-enoyl-CoA + FADH2 (R03990, EC 1.3.3.6, 1.3.8.7, 1.3.8.8). Catalysed by acyl-CoA oxidase: acox3, acox1; acyl-CoA dehydrogenase: acadm; long-chain-acyl-CoA dehydrogenase: acadl.
6. trans-Tetradec-2-enoyl-CoA <=> (S)-3-Hydroxytetradecanoyl-CoA. (S)-3-Hydroxytetradecanoyl-CoA <=> trans-Tetradec-2-enoyl-CoA + H2O (R04740, EC 4.2.1.17). Catalysed by enoyl-CoA hydratase: echs1; enoyl-CoA hydratase / 3-hydroxyacyl-CoA dehydrogenase / 3,2-trans-enoyl-CoA isomerase: ehhadh; enoyl-CoA hydratase / long-chain 3-hydroxyacyl-CoA dehydrogenase: hadha.
7. (S)-3-Hydroxytetradecanoyl-CoA <=> 3-Oxotetradecanoyl-CoA. (S)-3-Hydroxytetradecanoyl-CoA + NAD+ <=> 3-Oxotetradecanoyl-CoA + NADH (R04739, EC 1.1.1.211, 1.1.1.35). Catalysed by 3-hydroxyacyl-CoA dehydrogenase: hadh; enoyl-CoA hydratase / 3-hydroxyacyl-CoA dehydrogenase / 3,2-trans-enoyl-CoA isomerase: ehhadh; enoyl-CoA hydratase / long-chain 3-hydroxyacyl-CoA dehydrogenase: hadha.
8. 3-Oxotetradecanoyl-CoA <=> Lauroyl-CoA + Acetyl-CoA. Lauroyl-CoA + Acetyl-CoA <=> CoA + 3-Oxotetradecanoyl-CoA (R03858, EC 2.3.1.16). Catalysed by acetyl-CoA acyltransferase 2: acaa2; acetyl-CoA acyltransferase: hadhb; acetyl-CoA acyltransferase 1: acaa1.
9. Lauroyl-CoA => 2-trans-Dodecenoyl-CoA. Lauroyl-CoA + FAD <=> 2-trans-Dodecenoyl-CoA + FADH2 (R03857, EC 1.3.3.6, 1.3.8.7, 1.3.8.8). Catalysed by acyl-CoA oxidase: acox3, acox1; acyl-CoA dehydrogenase: acadm; long-chain-acyl-CoA dehydrogenase: acadl.
10. 2-trans-Dodecenoyl-CoA <=> (S)-3-Hydroxydodecanoyl-CoA. (S)-3-Hydroxydodecanoyl-CoA <=> 2-trans-Dodecenoyl-CoA + H2O (R04170, EC 4.2.1.17). Catalysed by enoyl-CoA hydratase: echs1; enoyl-CoA hydratase / 3-hydroxyacyl-CoA dehydrogenase / 3,2-trans-enoyl-CoA isomerase: ehhadh; enoyl-CoA hydratase / long-chain 3-hydroxyacyl-CoA dehydrogenase: hadha.
11. (S)-3-Hydroxydodecanoyl-CoA <=> 3-Oxododecanoyl-CoA. (S)-3-Hydroxydodecanoyl-CoA + NAD+ <=> 3-Oxododecanoyl-CoA + NADH + H+ (R04741, EC 1.1.1.211, 1.1.1.35). Catalysed by 3-hydroxyacyl-CoA dehydrogenase: hadh; enoyl-CoA hydratase / 3-hydroxyacyl-CoA dehydrogenase / 3,2-trans-enoyl-CoA isomerase: ehhadh; enoyl-CoA hydratase / long-chain 3-hydroxyacyl-CoA dehydrogenase: hadha.
12. 3-Oxododecanoyl-CoA <=> Decanoyl-CoA + Acetyl-CoA. Decanoyl-CoA + Acetyl-CoA <=> CoA + 3-Oxododecanoyl-CoA (R04742, EC 2.3.1.16). Catalysed by acetyl-CoA acyltransferase 2: acaa2; acetyl-CoA acyltransferase: hadhb; acetyl-CoA acyltransferase 1: acaa1.
13. Decanoyl-CoA => trans-Dec-2-enoyl-CoA. Decanoyl-CoA + FAD <=> trans-Dec-2-enoyl-CoA + FADH2 (R04754, EC 1.3.3.6, 1.3.8.7, 1.3.8.8). Catalysed by acyl-CoA oxidase: acox3, acox1; acyl-CoA dehydrogenase: acadm; long-chain-acyl-CoA dehydrogenase: acadl.
14. trans-Dec-2-enoyl-CoA <=> (S)-Hydroxydecanoyl-CoA. (S)-Hydroxydecanoyl-CoA <=> trans-Dec-2-enoyl-CoA + H2O (R04744, EC 4.2.1.17). Catalysed by enoyl-CoA hydratase: echs1; enoyl-CoA hydratase / 3-hydroxyacyl-CoA dehydrogenase / 3,2-trans-enoyl-CoA isomerase: ehhadh; enoyl-CoA hydratase / long-chain 3-hydroxyacyl-CoA dehydrogenase: hadha.
15. (S)-Hydroxydecanoyl-CoA <=> 3-Oxodecanoyl-CoA. (S)-Hydroxydecanoyl-CoA + NAD+ <=> 3-Oxodecanoyl-CoA + NADH + H+ (R04743, EC 1.1.1.211, 1.1.1.35). Catalysed by 3-hydroxyacyl-CoA dehydrogenase: hadh; enoyl-CoA hydratase / 3-hydroxyacyl-CoA dehydrogenase / 3,2-trans-enoyl-CoA isomerase: ehhadh; enoyl-CoA hydratase / long-chain 3-hydroxyacyl-CoA dehydrogenase: hadha.
16. 3-Oxodecanoyl-CoA <=> Octanoyl-CoA + Acetyl-CoA. Octanoyl-CoA + Acetyl-CoA <=> CoA + 3-Oxodecanoyl-CoA (R03778, EC 2.3.1.16). Catalysed by acetyl-CoA acyltransferase 2: acaa2; acetyl-CoA acyltransferase: hadhb; acetyl-CoA acyltransferase 1: acaa1.
17. Octanoyl-CoA => trans-Oct-2-enoyl-CoA. Octanoyl-CoA + FAD <=> trans-Oct-2-enoyl-CoA + FADH2 (R03777, EC 1.3.3.6, 1.3.8.7, 1.3.8.8). Catalysed by acyl-CoA oxidase: acox3, acox1; acyl-CoA dehydrogenase: acadm; long-chain-acyl-CoA dehydrogenase: acadl.
18. trans-Oct-2-enoyl-CoA <=> (S)-3-Hydroxyoctanoyl-CoA. (S)-3-Hydroxyoctanoyl-CoA <=> trans-Oct-2-enoyl-CoA + H2O (R04746, EC 4.2.1.17). Catalysed by enoyl-CoA hydratase: echs1; enoyl-CoA hydratase / 3-hydroxyacyl-CoA dehydrogenase / 3,2-trans-enoyl-CoA isomerase: ehhadh; enoyl-CoA hydratase / long-chain 3-hydroxyacyl-CoA dehydrogenase: hadha.
19. (S)-3-Hydroxyoctanoyl-CoA <=> 3-Oxooctanoyl-CoA. (S)-3-Hydroxyoctanoyl-CoA + NAD+ <=> 3-Oxooctanoyl-CoA + NADH + H+ (R04745, EC 1.1.1.211, 1.1.1.35). Catalysed by 3-hydroxyacyl-CoA dehydrogenase: hadh; enoyl-CoA hydratase / 3-hydroxyacyl-CoA dehydrogenase / 3,2-trans-enoyl-CoA isomerase: ehhadh; enoyl-CoA hydratase / long-chain 3-hydroxyacyl-CoA dehydrogenase: hadha.
20. 3-Oxooctanoyl-CoA <=> Hexanoyl-CoA + Acetyl-CoA. Hexanoyl-CoA + Acetyl-CoA <=> CoA + 3-Oxooctanoyl-CoA (R04747, EC 2.3.1.16). Catalysed by acetyl-CoA acyltransferase 2: acaa2; acetyl-CoA acyltransferase: hadhb; acetyl-CoA acyltransferase 1: acaa1.
21. Hexanoyl-CoA => trans-Hex-2-enoyl-CoA. Hexanoyl-CoA + FAD <=> trans-Hex-2-enoyl-CoA + FADH2 (R04751, EC 1.3.3.6, 1.3.8.1, 1.3.8.5, 1.3.8.7, 1.3.8.8). Catalysed by acyl-CoA oxidase: acox3, acox1; butyryl-CoA dehydrogenase: acads (100557906); acyl-CoA dehydrogenase: acadm; long-chain-acyl-CoA dehydrogenase: acadl; short-chain 2-methylacyl-CoA dehydrogenase: acadsb (100556766).
22. trans-Hex-2-enoyl-CoA <=> (S)-Hydroxyhexanoyl-CoA. (S)-Hydroxyhexanoyl-CoA <=> trans-Hex-2-enoyl-CoA + H2O (R04749, EC 4.2.1.17). Catalysed by enoyl-CoA hydratase: echs1; enoyl-CoA hydratase / 3-hydroxyacyl-CoA dehydrogenase / 3,2-trans-enoyl-CoA isomerase: ehhadh; enoyl-CoA hydratase / long-chain 3-hydroxyacyl-CoA dehydrogenase: hadha.
23. (S)-Hydroxyhexanoyl-CoA <=> 3-Oxohexanoyl-CoA. (S)-Hydroxyhexanoyl-CoA + NAD+ <=> 3-Oxohexanoyl-CoA + NADH + H+ (R04748, EC 1.1.1.211, 1.1.1.35). Catalysed by 3-hydroxyacyl-CoA dehydrogenase: hadh; enoyl-CoA hydratase / 3-hydroxyacyl-CoA dehydrogenase / 3,2-trans-enoyl-CoA isomerase: ehhadh; enoyl-CoA hydratase / long-chain 3-hydroxyacyl-CoA dehydrogenase: hadha.
24. 3-Oxohexanoyl-CoA <=> Butanoyl-CoA + Acetyl-CoA. Acetyl-CoA + Butanoyl-CoA <=> CoA + 3-Oxohexanoyl-CoA (R01177, EC 2.3.1.16, 2.3.1.9). Catalysed by acetyl-CoA C-acetyltransferase: acat1 (100560489), acat2 (100561414); acetyl-CoA acyltransferase 2: acaa2; acetyl-CoA acyltransferase: hadhb; acetyl-CoA acyltransferase 1: acaa1.
25. Butanoyl-CoA => Crotonoyl-CoA. Butanoyl-CoA + FAD <=> FADH2 + Crotonoyl-CoA (R01175, EC 1.3.3.6, 1.3.8.1, 1.3.8.7). Catalysed by acyl-CoA oxidase: acox3, acox1; butyryl-CoA dehydrogenase: acads; acyl-CoA dehydrogenase: acadm; short-chain 2-methylacyl-CoA dehydrogenase: acadsb.
26. Crotonoyl-CoA <=> (S)-3-Hydroxybutanoyl-CoA. (S)-3-Hydroxybutanoyl-CoA <=> Crotonoyl-CoA + H2O (R03026, EC 4.2.1.17). Catalysed by enoyl-CoA hydratase: echs1; enoyl-CoA hydratase / 3-hydroxyacyl-CoA dehydrogenase / 3,2-trans-enoyl-CoA isomerase: ehhadh; enoyl-CoA hydratase / long-chain 3-hydroxyacyl-CoA dehydrogenase: hadha.
27. (S)-3-Hydroxybutanoyl-CoA <=> Acetoacetyl-CoA. (S)-3-Hydroxybutanoyl-CoA + NAD+ <=> Acetoacetyl-CoA + NADH + H+ (R01975, EC 1.1.1.35). Catalysed by 3-hydroxyacyl-CoA dehydrogenase: hadh; enoyl-CoA hydratase / 3-hydroxyacyl-CoA dehydrogenase / 3,2-trans-enoyl-CoA isomerase: ehhadh.
28. Acetoacetyl-CoA <=> Acetyl-CoA. 2 Acetyl-CoA <=> CoA + Acetoacetyl-CoA (R00238, EC 2.3.1.16, 2.3.1.9). Catalysed by acetyl-CoA C-acetyltransferase: acat1, acat2; acetyl-CoA acyltransferase 2: acaa2; acetyl-CoA acyltransferase: hadhb; acetyl-CoA acyltransferase 1: acaa1.

Further reactions:
* Hexadecanoic acid <=> Palmitoyl-CoA. ATP + Hexadecanoic acid + CoA <=> AMP + Palmitoyl-CoA + Diphosphate (R01280, EC 6.2.1.3). Catalysed by long-chain-fatty-acid---CoA ligase: acsl6 (100553430), acsl5 (100561703), acsl1 (100563733), acsl4 (100564931); long-chain-fatty-acid---CoA ligase: acsbg1 (100565928).
* L-Palmitoylcarnitine => Palmitoyl-CoA. Palmitoyl-CoA + L-Carnitine <=> CoA + L-Palmitoylcarnitine (R01923, EC 2.3.1.21). Catalysed by carnitine O-palmitoyltransferase 1, liver isoform: cpt1a (100554332), cpt1c (100560465); carnitine O-palmitoyltransferase 2: 100564964, cpt2 (100559925); carnitine O-palmitoyltransferase 1, muscle isoform: cpt1b (100551969).
* Glutaryl-CoA => Crotonoyl-CoA. Glutaryl-CoA + FAD <=> FADH2 + Crotonoyl-CoA + CO2 (R02487, EC 1.3.8.6). Catalysed by glutaryl-CoA dehydrogenase: gcdh (100567504).
* cis,cis-3,6-Dodecadienoyl-CoA <=> trans,cis-Lauro-2,6-dienoyl-CoA (R04756, EC 5.3.3.8). Catalysed by enoyl-CoA hydratase / 3-hydroxyacyl-CoA dehydrogenase / 3,2-trans-enoyl-CoA isomerase: ehhadh; Delta3-Delta2-enoyl-CoA isomerase: eci1 (100560602); Delta3-Delta2-enoyl-CoA isomerase: eci2 (100555082), 100556258.
* Primary alcohol <=> Aldehyde. Primary alcohol + NAD+ <=> Aldehyde + NADH + H+ (R00623, EC 1.1.1.1). Catalysed by S-(hydroxymethyl)glutathione dehydrogenase / alcohol dehydrogenase: adh5 (100557775); alcohol dehydrogenase 1/7: adh1a (100552939), adh1b (100553136), ADH1D (100553662), adh1c (100553462), ADH1E (100553863), ADH1F (100554058), ADH1G (100554246), ADH7A (100554636), ADH1H (100554442), ADH7B (100554830), ADH7C (100555026).
* Aldehyde <=> Fatty acid. Aldehyde + NAD+ + H2O <=> Fatty acid + NADH + H+ (R00631, EC 1.2.1.3). Catalysed by aldehyde dehydrogenase (NAD+): aldh16a1 (100562701), aldh2 (100558165), 100562914; aldehyde dehydrogenase family 9 member A1: aldh9a1 (100555336); aldehyde dehydrogenase family 7 member A1: aldh7a1 (100560663).
* Fatty acid => omega-Hydroxy fatty acid. Fatty acid + Oxygen + [Reduced NADPH---hemoprotein reductase] <=> omega-Hydroxy fatty acid + [Oxidized NADPH---hemoprotein reductase] + H2O (R01348, EC 1.14.14.80). Catalysed by long-chain fatty acid omega-monooxygenase: 100557193.

Compounds on the reference map, across all species:
CoA; Acetyl-CoA; Aldehyde; Butanoyl-CoA; Palmitoyl-CoA; Fatty acid; Primary alcohol; Acyl-carrier protein; Hexadecanoic acid; Acetoacetyl-CoA; Reduced rubredoxin; Oxidized rubredoxin; Glutarate; Hexadecanal; Glutaryl-CoA; Long-chain fatty acid; 1-Hexadecanol; Crotonoyl-CoA; (S)-3-Hydroxybutanoyl-CoA; Alkane; Lauroyl-CoA; Octanoyl-CoA; Tetradecanoyl-CoA; L-Palmitoylcarnitine; 2-trans-Dodecenoyl-CoA; omega-Hydroxy fatty acid; (R)-3-Hydroxybutanoyl-CoA; alpha-Hydroxy fatty acid; (S)-3-Hydroxyhexadecanoyl-CoA; 3-Oxopalmitoyl-CoA; (S)-3-Hydroxytetradecanoyl-CoA; 3-Oxotetradecanoyl-CoA; (S)-3-Hydroxydodecanoyl-CoA; 3-Oxododecanoyl-CoA; (S)-Hydroxydecanoyl-CoA; 3-Oxodecanoyl-CoA; (S)-3-Hydroxyoctanoyl-CoA; 3-Oxooctanoyl-CoA; (S)-Hydroxyhexanoyl-CoA; 3-Oxohexanoyl-CoA; Hexanoyl-CoA; trans-Hex-2-enoyl-CoA; trans-Hexadec-2-enoyl-CoA; trans-Tetradec-2-enoyl-CoA; Decanoyl-CoA; trans-Dec-2-enoyl-CoA; trans-Oct-2-enoyl-CoA; trans,cis-Lauro-2,6-dienoyl-CoA; cis,cis-3,6-Dodecadienoyl-CoA; Long-chain acyl-[acyl-carrier protein]

Modules complete in this genome:
* beta-Oxidation, acyl-CoA synthesis (M00086)
* beta-Oxidation (M00087)

Related pathways:
* Citrate cycle (TCA cycle); Fatty acid biosynthesis; Fatty acid elongation; Glycerolipid metabolism; Glyoxylate and dicarboxylate metabolism; Butanoate metabolism
